Organism: Lentzea waywayandensis. Proteins placed by automatic annotation (unreviewed entries).

Member: 6-carboxytetrahydropterin synthase (EC 4.1.2.50). Genes: SAMN04488564_106163 (A0A1I6EXH9)
  7,8-dihydroneopterin 3'-triphosphate + H2O = 6-carboxy-5,6,7,8-tetrahydropterin + triphosphate + acetaldehyde + 2 H(+) [RHEA:27966]

Pathway: 7-cyano-7-deazaguanine biosynthesis (purine metabolism) in Lentzea waywayandensis.
